Organism: Rattus norvegicus (translated from human by orthology)
Evidence: text mining, prediction, high-throughput screens or automatic expansion of pathway diagrams; not curated as such by hand

Text-mined or predicted regulation:
Transcription factors without a cited paper, each regulates transcription of [this gene product]: Cebpz [ReMap, DoRothEA confidence D]

Target: Nudt21
Identifier: Q4KM65
Protein name: Cleavage and polyadenylation specificity factor subunit 5